A KEGG organism pathway
Organism: Dactylococcopsis salina (Prokaryotes > Bacteria > Cyanobacteriota > Dactylococcopsis)
Derived from the reference map by orthology, which does not show that the pathway is active here.
Only part of this genome's gene assignments is listed here.

Reaction sequence 1 (genes listed for only part of it)
(1) L-Valine <=> 3-Methyl-2-oxobutanoic acid. L-Valine + 2-Oxoglutarate <=> 3-Methyl-2-oxobutanoic acid + L-Glutamate (R01214, EC 2.6.1.42). Catalysed by branched-chain amino acid aminotransferase: Dacsa_3080.
(2) 3-Methyl-2-oxobutanoic acid => 2-Dehydropantoate. 5,10-Methylenetetrahydrofolate + 3-Methyl-2-oxobutanoic acid + H2O <=> Tetrahydrofolate + 2-Dehydropantoate (R01226, EC 2.1.2.11). Catalysed by 3-methyl-2-oxobutanoate hydroxymethyltransferase: Dacsa_0190.
(3) 2-Dehydropantoate <=> (R)-Pantoate. Reaction R02472.
(4) New starting compound: L-Aspartate => beta-Alanine. Reaction R00489.
(5) (R)-Pantoate + beta-Alanine => Pantothenate. ATP + (R)-Pantoate + beta-Alanine <=> AMP + Diphosphate + Pantothenate (R02473, EC 6.3.2.1). Catalysed by pantoate ligase / CMP/dCMP kinase: Dacsa_2379.

Further reactions
D-4'-Phosphopantothenate => (R)-4'-Phosphopantothenoyl-L-cysteine. CTP + D-4'-Phosphopantothenate + L-Cysteine <=> CMP + Diphosphate + (R)-4'-Phosphopantothenoyl-L-cysteine (R04231, EC 6.3.2.5). Catalysed by phosphopantothenoylcysteine decarboxylase / phosphopantothenate---cysteine ligase: Dacsa_1011.
(R)-4'-Phosphopantothenoyl-L-cysteine => Pantetheine 4'-phosphate. (R)-4'-Phosphopantothenoyl-L-cysteine <=> Pantetheine 4'-phosphate + CO2 (R03269, EC 4.1.1.36). Catalysed by phosphopantothenoylcysteine decarboxylase / phosphopantothenate---cysteine ligase: Dacsa_1011.
3-Aminopropanal => beta-Alanine. 3-Aminopropanal + NAD+ + H2O <=> beta-Alanine + NADH + H+ (R00904, EC 1.2.1.3). Catalysed by aldehyde dehydrogenase (NAD+): Dacsa_2552.
(R)-2,3-Dihydroxy-3-methylbutanoate => 3-Methyl-2-oxobutanoic acid. (R)-2,3-Dihydroxy-3-methylbutanoate <=> 3-Methyl-2-oxobutanoic acid + H2O (R04441, EC 4.2.1.9). Catalysed by dihydroxy-acid dehydratase: Dacsa_1287.

This pathway is Pantothenate and CoA biosynthesis - Dactylococcopsis salina.
KEGG pathway dsl00770
Class: Metabolism > Metabolism of cofactors and vitamins

Modules complete in this genome
Valine/isoleucine biosynthesis, pyruvate => valine / 2-oxobutanoate => isoleucine (M00019)
Coenzyme A biosynthesis, pantothenate => CoA (M00120)
